(R)-mevalonate degradation in Acidovorax soli

Class: Metabolic intermediate metabolism. Proteins placed by automatic annotation (unreviewed entries).

Sub-pathway: (S)-3-hydroxy-3-methylglutaryl-CoA from (R)-mevalonate
Step 1 of 1: hydroxymethylglutaryl-CoA reductase (EC 1.1.1.88). Genes: HNP48_005450 (A0A7X0PJ76)
  (R)-mevalonate + 2 NAD(+) + CoA = (3S)-3-hydroxy-3-methylglutaryl-CoA + 2 NADH + 2 H(+) [RHEA:14833]
